Porphyrin metabolism

Organism: Saccharomyces cerevisiae
Source: Reactome R-SCE-189445; GO: porphyrin-containing compound metabolic process (GO:0006778)

Inferred computationally, by protein orthology, from the curated human pathway; names of forms and residue numbers follow that pathway's proteins.

Parent pathway: Metabolism
Sub-pathways:
- Heme degradation
- Heme biosynthesis

Members (sub-pathways included) (12): BPT1, COX10, COX15, HEM1, HEM12, HEM13, HEM14, HEM15, HEM2, HEM3, HEM4, YCF1